Organism: Pseudomonas agarici. Proteins placed by automatic annotation (unreviewed entries).

Sub-pathway: D-glycero-alpha-D-manno-heptose 7-phosphate and D-glycero-beta-D-manno-heptose 7-phosphate from sedoheptulose 7-phosphate
Step 1 of 1: D-sedoheptulose-7-phosphate isomerase (EC 5.3.1.28). Genes: gmhA (AWM79_16710, A0A0X1T488)
  2 D-sedoheptulose 7-phosphate = D-glycero-alpha-D-manno-heptose 7-phosphate + D-glycero-beta-D-manno-heptose 7-phosphate [RHEA:27489]

Pathway: D-glycero-D-manno-heptose 7-phosphate biosynthesis (carbohydrate biosynthesis) in Pseudomonas agarici.
